Organism: Streptomyces mesophilus. Proteins placed by automatic annotation (unreviewed entries).

Member: 5-amino-6-(D-ribitylamino)uracil--L-tyrosine 4-hydroxyphenyl transferase (EC 2.5.1.147); 7,8-didemethyl-8-hydroxy-5-deazariboflavin synthase (EC 4.3.1.32). Genes: G6045_26290 (A0A6G4XNI2)
  5-amino-6-(D-ribitylamino)uracil + L-tyrosine + S-adenosyl-L-methionine = 5-amino-5-(4-hydroxybenzyl)-6-(D-ribitylimino)-5,6-dihydrouracil + 2-iminoacetate + 5'-deoxyadenosine + L-methionine + H(+) [RHEA:55200]
  5-amino-5-(4-hydroxybenzyl)-6-(D-ribitylimino)-5,6-dihydrouracil + S-adenosyl-L-methionine = 7,8-didemethyl-8-hydroxy-5-deazariboflavin + 5'-deoxyadenosine + L-methionine + NH4(+) + H(+) [RHEA:55204]

Pathway: coenzyme F0 biosynthesis (cofactor biosynthesis) in Streptomyces mesophilus.
